Organism: Rhodobacter xanthinilyticus. Proteins placed by automatic annotation (unreviewed entries).

Sub-pathway: betaine aldehyde from choline (cytochrome c reductase route)
Step 1 of 1: choline dehydrogenase (EC 1.1.99.1). Genes: LPB142_06190 (A0A1D9MAY6)
  choline + A = betaine aldehyde + AH2 [RHEA:17433]

Sub-pathway: betaine from betaine aldehyde
Step 1 of 1: betaine-aldehyde dehydrogenase (EC 1.2.1.8). Genes: betB (LPB142_06185, A0A1D9MAT9)
  betaine aldehyde + NAD(+) + H2O = glycine betaine + NADH + 2 H(+) [RHEA:15305]

Not placed at a step:
Other members. Genes: betI (LPB142_06180, A0A1D9MAR1)

Pathway: betaine biosynthesis via choline pathway (amine and polyamine biosynthesis) in Rhodobacter xanthinilyticus.
